# 676728718 targets

Organism: Sisymbrium irio
Source: PlantRegMap
Method: promoter motif matches that lie in conserved elements or pass the FunTFBS conservation filter

Targets with a functional binding site (FunTFBS) (15):
676725944, 676772022, 676781336, 676710016, 676744262, 676716526, 676768294, 676743818, 676708478, 676710844, 676784518, 676742348, 676735776, 676721130, 676761362

Targets with a motif in a conserved element (47):
676762530 676764340 676791446 676724562 676748084 676739600 676726056 676754822 676716568 676780310 676791402 676712682 676730956 676781424 676744494 676709528 676759114 676784456 676720708 676789318 676738020 676785574 676774286 676791986 676725592
676786078 676792760 676717788 676710022 676788878 676784678 676739252 676755884 676777790 676710020 676767492 676744318 676789760 676758314 676723036 676765466 676713916 676722206 676791444 676722186 676734608 676765352
